Dimethylallyl diphosphate biosynthesis in Erwinia piriflorinigrans CFBP 5888

Class: Isoprenoid biosynthesis. Proteins placed by automatic annotation (unreviewed entries).

Sub-pathway: dimethylallyl diphosphate from (2E)-4-hydroxy-3-methylbutenyl diphosphate
Step 1 of 1: 4-hydroxy-3-methylbut-2-enyl diphosphate reductase (EC 1.17.7.4). Genes: ispH (EPIR_2971, V5ZBL7)
  dimethylallyl diphosphate + 2 oxidized [2Fe-2S]-[ferredoxin] + H2O = (2E)-4-hydroxy-3-methylbut-2-enyl diphosphate + 2 reduced [2Fe-2S]-[ferredoxin] + 2 H(+) [RHEA:24825]
  isopentenyl diphosphate + 2 oxidized [2Fe-2S]-[ferredoxin] + H2O = (2E)-4-hydroxy-3-methylbut-2-enyl diphosphate + 2 reduced [2Fe-2S]-[ferredoxin] + 2 H(+) [RHEA:24488]

Sub-pathway: dimethylallyl diphosphate from isopentenyl diphosphate
Step 1 of 1: isopentenyl-diphosphate Delta-isomerase (EC 5.3.3.2). Genes: mvaD (EPIR_1338, V5Z603)
  isopentenyl diphosphate = dimethylallyl diphosphate [RHEA:23284]
